RNA processing > mRNA silencing > miRNA pathway > miRNA nuclease (SDN1)
Petunia axillaris, MapMan bin assignment (PLAZA 5.0)

Identifier: 16.9.2.6
Parent bin: RNA processing > mRNA silencing > miRNA pathway

Genes assigned to this bin (1):
- Peaxi162Scf00472g00008
